Organism: Pseudomonas paraeruginosa. Proteins placed by automatic annotation (unreviewed entries).

Sub-pathway: lipid IV(A) from (3R)-3-hydroxytetradecanoyl-[acyl-carrier-protein] and UDP-N-acetyl-alpha-D-glucosamine
Step 1 of 6: acyl-[acyl-carrier-protein]--UDP-N-acetylglucosamine O-acyltransferase (EC 2.3.1.129). Genes: lpxA (CSB93_2647, A0A2R3J179)
  a (3R)-hydroxyacyl-[ACP] + UDP-N-acetyl-alpha-D-glucosamine = a UDP-3-O-[(3R)-3-hydroxyacyl]-N-acetyl-alpha-D-glucosamine + holo-[ACP] [RHEA:67812]
Step 2 of 6: UDP-3-O-acyl-N-acetylglucosamine deacetylase (EC 3.5.1.108). Genes: lpxC (CSB93_6348, A0A2R3J0I2)
  a UDP-3-O-[(3R)-3-hydroxyacyl]-N-acetyl-alpha-D-glucosamine + H2O = a UDP-3-O-[(3R)-3-hydroxyacyl]-alpha-D-glucosamine + acetate [RHEA:67816]
Step 4 of 6: UDP-2,3-diacylglucosamine diphosphatase (EC 3.6.1.54). Genes: lpxH (CSB93_4850, A0A2R3J1U0)
  UDP-2-N,3-O-bis[(3R)-3-hydroxytetradecanoyl]-alpha-D-glucosamine + H2O = 2-N,3-O-bis[(3R)-3-hydroxytetradecanoyl]-alpha-D-glucosaminyl 1-phosphate + UMP + 2 H(+) [RHEA:25213]
Step 6 of 6: tetraacyldisaccharide 4'-kinase (EC 2.7.1.130). Genes: lpxK (CSB93_3425, A0A2R3IVI4)
  a lipid A disaccharide + ATP = a lipid IVA + ADP + H(+) [RHEA:67840]

Pathway: lipid IV(A) biosynthesis (glycolipid biosynthesis) in Pseudomonas paraeruginosa.
